A KEGG organism pathway
Organism: Priestia aryabhattai (Prokaryotes > Bacteria > Bacilli > Priestia)
Derived from the reference map by orthology, which does not show that the pathway is active here.
Only part of this genome's gene assignments is listed here.

[Reaction sequence 1 (genes listed for only part of it)]
Step 1: Pimeloyl-[acyl-carrier protein] => 8-Amino-7-oxononanoate. Pimeloyl-[acyl-carrier protein] + L-Alanine <=> 8-Amino-7-oxononanoate + Acyl-carrier protein + CO2 (R10124, EC 2.3.1.47). Catalysed by 8-amino-7-oxononanoate synthase: bioF (I5S86_27020).
Step 2: New starting compound: Pimeloyl-CoA => 8-Amino-7-oxononanoate. Pimeloyl-CoA + L-Alanine <=> 8-Amino-7-oxononanoate + CoA + CO2 (R03210, EC 2.3.1.47). Catalysed by 8-amino-7-oxononanoate synthase: bioF.
Step 3: 8-Amino-7-oxononanoate => 7,8-Diaminononanoate. Reaction R03231.
Step 4: 7,8-Diaminononanoate => Dethiobiotin. ATP + 7,8-Diaminononanoate + CO2 <=> ADP + Orthophosphate + Dethiobiotin (R03182, EC 6.3.3.3). Catalysed by dethiobiotin synthetase: bioD (I5S86_27005).
Step 5: Dethiobiotin => Biotin. Dethiobiotin + Sulfur donor + 2 S-Adenosyl-L-methionine + 2 e- + 2 H+ <=> Biotin + 2 L-Methionine + 2 5'-Deoxyadenosine (R01078, EC 2.8.1.6). Catalysed by biotin synthase: bioB (I5S86_27025).

[Reaction sequence 2 (genes listed for only part of it)]
Step 1: Malonyl-[acyl-carrier protein] => Malonyl-[acp] methyl ester. S-Adenosyl-L-methionine + Malonyl-[acyl-carrier protein] <=> S-Adenosyl-L-homocysteine + Malonyl-[acp] methyl ester (R09543, EC 2.1.1.197). Catalysed by malonyl-CoA O-methyltransferase: bioC (I5S86_27010).
Step 2: Malonyl-[acp] methyl ester => 3-Ketoglutaryl-[acp] methyl ester. Malonyl-[acp] methyl ester + Malonyl-[acyl-carrier protein] <=> 3-Ketoglutaryl-[acp] methyl ester + CO2 + Acyl-carrier protein (R10115, EC 2.3.1.179, 2.3.1.41). Catalysed by 3-oxoacyl-[acyl-carrier-protein] synthase I: fabB (I5S86_20325); 3-oxoacyl-[acyl-carrier-protein] synthase II: fabF (I5S86_08485).
Step 3: 3-Ketoglutaryl-[acp] methyl ester => 3-Hydroxyglutaryl-[acp] methyl ester. 3-Ketoglutaryl-[acp] methyl ester + NADPH + H+ <=> 3-Hydroxyglutaryl-[acp] methyl ester + NADP+ (R10116, EC 1.1.1.100). Catalysed by 3-oxoacyl-[acyl-carrier protein] reductase: I5S86_08125, fabG (I5S86_08475), I5S86_17300, I5S86_18910, I5S86_19010, I5S86_19070, I5S86_25625.
Step 4: 3-Hydroxyglutaryl-[acp] methyl ester => Enoylglutaryl-[acp] methyl ester. 3-Hydroxyglutaryl-[acp] methyl ester <=> Enoylglutaryl-[acp] methyl ester + H2O (R10117, EC 4.2.1.59). Catalysed by 3-hydroxyacyl-[acyl-carrier-protein] dehydratase: fabZ (I5S86_23045).
Step 5: Enoylglutaryl-[acp] methyl ester => Glutaryl-[acp] methyl ester. Reaction R10118.
Step 6: Glutaryl-[acp] methyl ester => 3-Ketopimeloyl-[acp] methyl ester. Glutaryl-[acp] methyl ester + Malonyl-[acyl-carrier protein] <=> 3-Ketopimeloyl-[acp] methyl ester + CO2 + Acyl-carrier protein (R10119, EC 2.3.1.179, 2.3.1.41). Catalysed by 3-oxoacyl-[acyl-carrier-protein] synthase I: fabB; 3-oxoacyl-[acyl-carrier-protein] synthase II: fabF.
Step 7: 3-Ketopimeloyl-[acp] methyl ester => 3-Hydroxypimeloyl-[acp] methyl ester. 3-Ketopimeloyl-[acp] methyl ester + NADPH + H+ <=> 3-Hydroxypimeloyl-[acp] methyl ester + NADP+ (R10120, EC 1.1.1.100). Catalysed by 3-oxoacyl-[acyl-carrier protein] reductase: I5S86_08125, fabG, I5S86_17300, I5S86_18910, I5S86_19010, I5S86_19070, I5S86_25625.
Step 8: 3-Hydroxypimeloyl-[acp] methyl ester => Enoylpimeloyl-[acp] methyl ester. 3-Hydroxypimeloyl-[acp] methyl ester <=> Enoylpimeloyl-[acp] methyl ester + H2O (R10121, EC 4.2.1.59). Catalysed by 3-hydroxyacyl-[acyl-carrier-protein] dehydratase: fabZ.
Step 9: Enoylpimeloyl-[acp] methyl ester => Pimeloyl-[acyl-carrier protein] methyl ester. Reaction R10122.
Step 10: Pimeloyl-[acyl-carrier protein] methyl ester => Pimeloyl-[acyl-carrier protein]. Pimeloyl-[acyl-carrier protein] methyl ester + H2O <=> Pimeloyl-[acyl-carrier protein] + Methanol (R09725, EC 3.1.1.85). Catalysed by pimeloyl-[acyl-carrier protein] methyl ester esterase: I5S86_27015.

[Further reactions]
- 8-Amino-7-(carboxyamino)nonanoate => Dethiobiotin. 8-Amino-7-(carboxyamino)nonanoate + ATP <=> Dethiobiotin + ADP + Orthophosphate (R12934, EC 6.3.3.3). Catalysed by dethiobiotin synthetase: bioD.
- Biotin => Biotinyl-5'-AMP. ATP + Biotin <=> Diphosphate + Biotinyl-5'-AMP (R01074, EC 6.3.4.15). Catalysed by BirA family transcriptional regulator, biotin operon repressor / biotin---[acetyl-CoA-carboxylase] ligase: birA (I5S86_26600).
- Biotinyl-5'-AMP => Holo-[carboxylase]. Biotinyl-5'-AMP + Apo-[carboxylase] <=> AMP + Holo-[carboxylase] (R05145, EC 6.3.4.15). Catalysed by BirA family transcriptional regulator, biotin operon repressor / biotin---[acetyl-CoA-carboxylase] ligase: birA.

This pathway is Biotin metabolism - Priestia aryabhattai.
KEGG pathway parh00780
Class: Metabolism > Metabolism of cofactors and vitamins

[Modules complete in this genome]
- Biotin biosynthesis, pimeloyl-ACP/CoA => biotin (M00123)
